Organism: Zea mays CML228
Source: MaizeGDB_E2P2_CML228 E2P2 pathway table (computationally predicted pathway/genome database)

Reactions in order:
1. D-myo-inositol (1,4,5)-trisphosphate + ATP => H+ + D-myo-inositol (1,3,4,5)-tetrakisphosphate + ADP (EC 2.7.1.127)
   no enzyme is linked to this step in the database
   follows step 2
2. D-myo-inositol (1,3,4,5)-tetrakisphosphate + H2O => D-myo-inositol (1,4,5)-trisphosphate + phosphate (EC 3.1.3.62)
   enzyme: multiple inositol-polyphosphate phosphatase, encoded by Zm00022ab062850
3. D-myo-inositol (1,3,4,5)-tetrakisphosphate + H2O => D-myo-inositol (1,3,4)-trisphosphate + phosphate (EC 3.1.3.56)
   enzyme: inositol-polyphosphate 5-phosphatase, encoded by Zm00022ab103040, Zm00022ab298970, Zm00022ab312570, Zm00022ab323440
   follows step 1

Genes (5): Zm00022ab062850, Zm00022ab103040, Zm00022ab298970, Zm00022ab312570, Zm00022ab323440

Pathway name: D-myo-inositol (1,3,4)-trisphosphate biosynthesis

Identifier: PWY-6364
Pathway class: Cyclitol Biosynthesis
Linked pathways: D-myo-inositol (1,4,5)-trisphosphate -> D-myo-inositol (1,4,5)-trisphosphate biosynthesis
Evidence in the reference record: computational

Summary (from the reference record of this pathway):
D-myo-inositol (1,4,5)-trisphosphate is a secondary messenger molecule used in signal transduction and lipid signaling in eukaryotic cells. It mediates the biological response of a large number of hormones and neurotransmitters in target cells by regulating calcium release from intracellular stores. D-myo-inositol (1,4,5)-trisphosphate is synthesized by hydrolysis of phosphatidylinositol 4,5-bisphosphate (PIP2), a phospholipid that is located in the plasma membrane, by the action of phospholipase C, as described in D-myo-inositol (1,4,5)-trisphosphate biosynthesis. Once formed, the levels of D-myo-inositol (1,4,5)-trisphosphate are tightly regulated by two mechanisms. In the first mechanism the compound is dephosphorylated to D-myo-inositol (1,4)-bisphosphate [PMID 6285891, 6095097], initiating a pathway that recycles the inositol moiety to the plasma membrane as posphatidylinositols (see D-myo-inositol (1,4,5)-trisphosphate degradation). In the second mechanism, which is described here, D-myo-inositol (1,4,5)-trisphosphate is phosphorylated by inositol 1,4,5-trisphosphate 3-kinase to D-myo-inositol (1,3,4,5)-tetrakisphosphate. This compound has been suggested to have roles in controlling calcium homeostasis, transferring calcium between intracellular stores, and/or regulating calcium entry across the plasma membrane [PMID 1659392]. It may also play a role in regulating cross-talk between the calcium and other signaling pathways. A D-myo-inositol (1,3,4,5)-tetrakisphosphate-binding protein has been identified that can stimulate the GTPase activity of the ras and rap small GTP binding proteins [PMID 7637787, 9038348]. In fungi and in plants D-myo-inositol (1,3,4,5)-tetrakisphosphate is phosphorylated further to D-myo-inositol 1,3,4,5,6-pentakisphosphate and eventually 1D-myo-inositol 1,2,3,4,5,6-hexakisphosphate [PMID 2550825, 2548474], as described in 1D-myo-inositol hexakisphosphate biosynthesis I (from Ins(1,4,5)P3). However, in mammals D-myo-inositol (1,3,4,5)-tetrakisphosphate is cleaved to D-myo-inositol (1,3,4)-trisphosphate [PMID 3010126], and synthesis of 1D-myo-inositol 1,2,3,4,5,6-hexakisphosphate proceeds from there, as described in 1D-myo-inositol hexakisphosphate biosynthesis II (mammalian). D-myo-inositol (1,3,4)-trisphosphate also acts as a link between the degree and duration of receptor-dependent phospholipase C activation (expressed as levels of D-myo-inositol (1,4,5)-trisphosphate and thus D-myo-inositol (1,3,4)-trisphosphate) and the generation of other second messenger compounds such as D-myo-inositol (1,4,5,6)-tetrakisphosphate and D-myo-inositol (3,4,5,6)-tetrakisphosphate (see D-myo-inositol (1,4,5,6)-tetrakisphosphate biosynthesis and D-myo-inositol (3,4,5,6)-tetrakisphosphate biosynthesis).
